# Protein processing in endoplasmic reticulum - Rhizobium anhuiense bv. trifolii
KEGG pathway raw04141
Organism: Rhizobium anhuiense bv. trifolii (Prokaryotes > Bacteria > Alphaproteobacteria > Rhizobium)
Genes are placed on KEGG's reference pathway by orthology. The organism may not use every step.
Class: Genetic Information Processing > Folding, sorting and degradation

[Genes]
* htpG (NE851_06280): molecular chaperone HtpG [K04079]
* NE851_02330: Hsp20/alpha crystallin family protein [K13993]
* NE851_10450: Hsp20/alpha crystallin family protein [K13993]
